AGORA2 Paenibacillus lactis 154: Butanoate metabolism
Organism: Paenibacillus lactis 154
6 reactions and 8 genes.
Reactions are grouped by the subsystem they have in other AGORA2 strains.

1. acyl-CoA dehydrogenase (butanoyl-CoA) (ACOAD1), EC 1.3.8.1
   crotonoyl-CoA(4-) + H+ + NADH <-> Butanoyl-CoA + NAD+  (cytoplasm)
   Genes: g.27495.CDS.5118 or g.27495.CDS.4972

2. acyl-CoA dehydrogenase (hexanoyl-CoA) (ACOAD2), EC 1.3.8.1
   H+ + trans-Hex-2-enoyl-CoA + NADH <-> Hexanoyl-CoA (n-C6:0CoA) + NAD+  (cytoplasm)
   Genes: g.27495.CDS.5118

3. R R butanediol dehydrogenase (BTDD_RR), EC 1.1.1.4
   R R 2 3 Butanediol + NAD+ <-> (R)-Acetoin + H+ + NADH  (cytoplasm)
   Genes: g.27495.CDS.1334 or g.27495.CDS.1812 or g.27495.CDS.1019

4. acetoacetyl-CoA reductase reversible (PHPB2i)
   Acetoacetyl-CoA + H+ + NADPH -> (S)-3-hydroxybutanoyl-CoA(4-) + NADP+  (cytoplasm)
   Genes: g.27495.CDS.2262 or g.27495.CDS.1968 or g.27495.CDS.1968 or g.27495.CDS.2262

5. (S,S)-Butane-2,3-diol:NAD+ oxidoreductase (SBTDOX), EC 1.1.1.76
   (S,S)-2,3-Butanediol + NAD+ <-> (S)-Acetoin + H+ + NADH  (cytoplasm)
   Genes: g.27495.CDS.1334 or g.27495.CDS.1019 or g.27495.CDS.1812

6. succinate-semialdehyde dehydrogenase (NADP), reversible (SSALyr), EC 1.2.1.16
   H2O + NADP+ + Succinic semialdehyde <-> 2 H+ + NADPH + Succinate  (cytoplasm)
   Genes: g.27495.CDS.4953